A KEGG organism pathway
Organism: Rhizobium phaseoli (Prokaryotes > Bacteria > Alphaproteobacteria > Rhizobium)
The steps and any description are KEGG's general ones. This genome's genes are matched to them by orthology.

Reactions:
1-Acyl-sn-glycerol 3-phosphate => Phosphatidate. Phosphatidate + CoA <=> 1-Acyl-sn-glycerol 3-phosphate + Acyl-CoA (R02241, EC 2.3.1.51). Catalysed by 1-acyl-sn-glycerol-3-phosphate acyltransferase: AMC79_CH04010.
UDP-glucose => UDP-6-sulfoquinovose. UDP-glucose + Sulfite <=> UDP-6-sulfoquinovose + H2O (R05775, EC 3.13.1.1). Catalysed by UDP-sulfoquinovose synthase: AMC79_CH03631.
Glycerol => sn-Glycerol 3-phosphate. ATP + Glycerol <=> ADP + sn-Glycerol 3-phosphate (R00847, EC 2.7.1.30). Catalysed by glycerol kinase: glpK-2 (AMC79_CH03285), glpK-3 (AMC79_PD00348), glpK-1 (AMC79_CH02523).
Acyl phosphate + sn-Glycerol 3-phosphate => 1-Acyl-sn-glycerol 3-phosphate. Acyl phosphate + sn-Glycerol 3-phosphate <=> 1-Acyl-sn-glycerol 3-phosphate + Orthophosphate (R12241, EC 2.3.1.275). Catalysed by acyl phosphate:glycerol-3-phosphate acyltransferase: plsY (AMC79_CH01676).
1,2-Diacyl-sn-glycerol => Phosphatidate. ATP + 1,2-Diacyl-sn-glycerol <=> ADP + Phosphatidate (R02240, EC 2.7.1.107). Catalysed by diacylglycerol kinase (ATP): dgkA (AMC79_CH02571).
Digalactosyl-diacylglycerol => 1,2-Diacyl-3-beta-D-galactosyl-sn-glycerol. Digalactosyl-diacylglycerol + H2O <=> 1,2-Diacyl-3-beta-D-galactosyl-sn-glycerol + D-Galactose (R04470, EC 3.2.1.22). Catalysed by alpha-galactosidase: agaL-1 (AMC79_PB00093), agaL-2 (AMC79_PB00098).
1,2-Diacyl-sn-glycerol => 1,2-Diacyl-3-alpha-D-glucosyl-sn-glycerol. UDP-glucose + 1,2-Diacyl-sn-glycerol <=> UDP + 1,2-Diacyl-3-alpha-D-glucosyl-sn-glycerol (R10850, EC 2.4.1.337). Catalysed by 1,2-diacylglycerol 3-alpha-glucosyltransferase/glucuronosyltransferase: AMC79_CH03265.
Glycerone => Glycerone phosphate. ATP + Glycerone <=> ADP + Glycerone phosphate (R01011, EC 2.7.1.29). Catalysed by triose/dihydroxyacetone kinase / FAD-AMP lyase (cyclizing): AMC79_CH02656.
Glycerone => Glycerone phosphate. Phosphoenolpyruvate + Glycerone <=> Pyruvate + Glycerone phosphate (R01012, EC 2.7.1.121). Catalysed by phosphoenolpyruvate---glycerone phosphotransferase subunit DhaK: dhaK (AMC79_PD00982); phosphoenolpyruvate---glycerone phosphotransferase subunit DhaL: dhaL (AMC79_PD00983).
D-Glyceraldehyde <=> D-Glycerate. D-Glyceraldehyde + NAD+ + H2O <=> D-Glycerate + NADH + H+ (R01752, EC 1.2.1.3). Catalysed by aldehyde dehydrogenase (NAD+): AMC79_PD00574.
D-Glycerate => 2-Phospho-D-glycerate. D-Glycerate + ATP <=> 2-Phospho-D-glycerate + ADP (R08572, EC 2.7.1.165). Catalysed by glycerate 2-kinase: ttuD (AMC79_CH01925).
Glycerol <=> D-Glyceraldehyde. Glycerol + NADP+ <=> D-Glyceraldehyde + NADPH + H+ (R01041, EC 1.1.1.2). Catalysed by alcohol dehydrogenase (NADP+): adhC (AMC79_CH02911).
Acyl-[acyl-carrier protein] => Acyl phosphate. Acyl-[acyl-carrier protein] + Orthophosphate <=> Acyl phosphate + Acyl-carrier protein (R12240, EC 2.3.1.274). Catalysed by phosphate acyltransferase: plsX (AMC79_CH01558).

This pathway is Glycerolipid metabolism - Rhizobium phaseoli.
KEGG pathway rpha00561
Class: Metabolism > Lipid metabolism
